Organism: Alicycliphilus denitrificans K601. Proteins placed by automatic annotation (unreviewed entries).

Sub-pathway: succinyl-CoA from propanoyl-CoA
Step 1 of 3: propionyl-CoA carboxylase (EC 6.4.1.3). Genes: Alide2_2484 (F4GD84)
  propanoyl-CoA + hydrogencarbonate + ATP = (S)-methylmalonyl-CoA + ADP + phosphate + H(+) [RHEA:23720]

Pathway: propanoyl-CoA degradation (metabolic intermediate metabolism) in Alicycliphilus denitrificans K601.
